Efferocytosis - Mesorhizobium ciceri biovar biserrulae
KEGG pathway mci04148
Organism: Mesorhizobium ciceri biovar biserrulae (Prokaryotes > Bacteria > Alphaproteobacteria > Mesorhizobium)
Projected from a reference pathway through KEGG orthologs, so not all of it need apply to this organism.
Class: Cellular Processes > Transport and catabolism

Genes
Mesci_0477: Arginase/agmatinase/formiminoglutamase [K01476; EC 3.5.3.1]
Mesci_5620: arginase [K01476; EC 3.5.3.1]
Mesci_1913: Ornithine decarboxylase [K01581; EC 4.1.1.17]
Mesci_3129: Orn/DAP/Arg decarboxylase 2 [K01581; EC 4.1.1.17]
Mesci_2145: ubiquinol-cytochrome c reductase, iron-sulfur subunit [K00411; EC 7.1.1.8]
